Organism: Metapseudomonas resinovorans NBRC 106553. Proteins placed by automatic annotation (unreviewed entries).

Sub-pathway: S-adenosylmethioninamine from S-adenosyl-L-methionine
Step 1 of 1: adenosylmethionine decarboxylase (EC 4.1.1.50). Genes: speD (PCA10_05610, S6ALM2)
  S-adenosyl-L-methionine + H(+) = S-adenosyl 3-(methylsulfanyl)propylamine + CO2 [RHEA:15981]

Pathway: S-adenosylmethioninamine biosynthesis (amine and polyamine biosynthesis) in Metapseudomonas resinovorans NBRC 106553.
